7,8-dihydroneopterin triphosphate biosynthesis in Fluviicoccus keumensis

Class: Cofactor biosynthesis. Proteins placed by automatic annotation (unreviewed entries).

Sub-pathway: 7,8-dihydroneopterin triphosphate from GTP
Step 1 of 1: GTP cyclohydrolase I (EC 3.5.4.16). Genes: folE (EV700_1461, A0A4Q7Z987)
  GTP + H2O = 7,8-dihydroneopterin 3'-triphosphate + formate + H(+) [RHEA:17473]
